Organism: Candidatus Electronema aureum. Proteins placed by automatic annotation (unreviewed entries).

Other members. Genes: CDV28_12625 (A0A521G0D4)

Pathway: alginate biosynthesis (glycan biosynthesis) in Candidatus Electronema aureum.
